Pathway: Phosphatidylinositol signaling system - Watersipora subatra (red ripple bryozoan)
KEGG pathway wsb04070
Organism: Watersipora subatra (red ripple bryozoan) (Eukaryotes > Animals > other Protostomes > Bryozoa)
Projected from a reference pathway through KEGG orthologs, so not all of it need apply to this organism.
Only part of this genome's gene assignments is listed here.
Class: Environmental Information Processing > Signal transduction

[Reactions]
1-Phosphatidyl-1D-myo-inositol 5-phosphate => 1-Phosphatidyl-D-myo-inositol 4,5-bisphosphate. ATP + 1-Phosphatidyl-1D-myo-inositol 5-phosphate <=> ADP + 1-Phosphatidyl-D-myo-inositol 4,5-bisphosphate (R05803, EC 2.7.1.149). Catalysed by 1-phosphatidylinositol-5-phosphate 4-kinase: 137391745.
1-Phosphatidyl-1D-myo-inositol 4-phosphate => 1-Phosphatidyl-D-myo-inositol. 1-Phosphatidyl-1D-myo-inositol 4-phosphate + H2O <=> 1-Phosphatidyl-D-myo-inositol + Orthophosphate (R11680, EC 3.1.3.-). Catalysed by phosphatidylinositol 4-phosphatase: 137388915.

[Other genes on the map]
137393680: inositol 1,4,5-triphosphate receptor type 1 [K04958]
